Propanoate degradation in Faucicola osloensis

Class: Organic acid metabolism. Proteins placed by automatic annotation (unreviewed entries).

Member: aconitate hydratase (EC 4.2.1.3); 2-methylisocitrate dehydratase (EC 4.2.1.99). Genes: acnB (NCTC10465_01051, A0A378Q957)
  citrate = D-threo-isocitrate [RHEA:10336]
  (2S,3R)-3-hydroxybutane-1,2,3-tricarboxylate = 2-methyl-cis-aconitate + H2O [RHEA:17941]
Member: methylisocitrate lyase (EC 4.1.3.30). Genes: prpB (NCTC10465_00988, A0A378QAI4)
  (2S,3R)-3-hydroxybutane-1,2,3-tricarboxylate = pyruvate + succinate [RHEA:16809]
